Streptomycin biosynthesis - Pseudomonas moorei
KEGG pathway pmor00521
Organism: Pseudomonas moorei (Prokaryotes > Bacteria > other Gammaproteobacteria > Pseudomonas)
Projected from a reference pathway through KEGG orthologs, so not all of it need apply to this organism.
Class: Metabolism > Biosynthesis of other secondary metabolites

dTDP-L-Rha biosynthesis, Glc-1P => dTDP-L-Rha (module M00793, complete in this genome):
1) D-Glucose 1-phosphate => dTDP-glucose. dTTP + D-Glucose 1-phosphate <=> Diphosphate + dTDP-glucose (R02328, EC 2.7.7.24). Catalysed by glucose-1-phosphate thymidylyltransferase: rfbA (PMm318_A27830).
2) dTDP-glucose => dTDP-4-oxo-6-deoxy-D-glucose. dTDP-glucose <=> dTDP-4-oxo-6-deoxy-D-glucose + H2O (R06513, EC 4.2.1.46). Catalysed by dTDP-glucose 4,6-dehydratase: rfbB (PMm318_A27810).
3) dTDP-4-oxo-6-deoxy-D-glucose <=> dTDP-4-dehydro-beta-L-rhamnose (R06514, EC 5.1.3.13). Catalysed by dTDP-4-dehydrorhamnose 3,5-epimerase: rfbC_1 (PMm318_A14420), rfbC_2 (PMm318_A28190), rfbC_3 (PMm318_A57200).
4) dTDP-4-dehydro-beta-L-rhamnose => dTDP-L-rhamnose. dTDP-L-rhamnose + NADP+ <=> dTDP-4-dehydro-beta-L-rhamnose + NADPH + H+ (R02777, EC 1.1.1.133). Catalysed by dTDP-4-dehydrorhamnose reductase: PMm318_A05810, rfbD (PMm318_A27820).

Further reactions:
- D-Glucose 1-phosphate <=> D-Glucose 6-phosphate (R08639, EC 5.4.2.2). Catalysed by phosphoglucomutase: pgm (PMm318_A44100); phosphomannomutase / phosphoglucomutase: PMm318_A10700.
- 1D-myo-Inositol 3-phosphate => myo-Inositol. 1D-myo-Inositol 3-phosphate + H2O <=> myo-Inositol + Orthophosphate (R01187, EC 3.1.3.25). Catalysed by myo-inositol-1(or 4)-monophosphatase: suhB (PMm318_A21630).
- D-Glucose => D-Glucose 6-phosphate. ATP + D-Glucose <=> ADP + D-Glucose 6-phosphate (R00299, EC 2.7.1.2). Catalysed by glucokinase: PMm318_A60420.

Modules complete in this genome:
- dTDP-L-Rha biosynthesis, Glc-1P => dTDP-L-Rha (M00793)
